Chloroalkane and chloroalkene degradation in unclassified Alistipes (metagenomic species pangenome msp_0439)
Subsystem of Gut microbiome atlas model msp_0439, a genome-scale metabolic model of unclassified Alistipes (metagenomic species pangenome msp_0439). It holds 9 reactions.
The model file names no subsystems; reactions are grouped by the subsystem or pathway that their identifiers have in BiGG, VMH, KEGG or MetaCyc, so a group may be only a fragment of its pathway.

1. 1,2-Dichloroethane halidohydrolase (rxn03596), EC 3.8.1.5
   H2O + Dutch liquid <=> H+ + Cl- + 2-Chloroethanol  (cytosol)

2. trans-1,3-Dichloropropene chlorohydrolase (rxn03668), EC 3.8.1.5
   H2O + trans-1,3-Dichloropropene <=> H+ + Cl- + trans-3-Chloro-2-propene-1-ol  (cytosol)

3. cis-1,3-Dichloropropene chlorohydrolase (rxn03669), EC 3.8.1.5
   H2O + cis-1,3-Dichloropropene <=> H+ + Cl- + cis-3-Chloro-2-propene-1-ol  (cytosol)

4. cis-3-Chloro-2-propene-1-ol:NAD+ oxidoreductase (rxn14089), EC 1.1.1.1
   NAD + cis-3-Chloro-2-propene-1-ol <=> NADH + H+ + cis-3-Chloroallyl aldehyde  (cytosol)

5. rxn06890, EC 1.2.1.3
   H2O + cis-3-Chloroallyl aldehyde => 3 H+ + cis-3-Chloroacrylic acid  (cytosol)

6. trans-3-Chloro-2-propene-1-ol:NAD+ oxidoreductase (rxn14054), EC 1.1.1.1
   NAD + trans-3-Chloro-2-propene-1-ol <=> NADH + H+ + 3-Chloroallyl aldehyde  (cytosol)

7. rxn03552, EC 1.2.1.3
   H2O + 3-Chloroallyl aldehyde => 3 H+ + trans-3-Chloroacrylic acid  (cytosol)

8. Chloroacetaldehyde:NAD+ oxidoreductase (rxn03598), EC 1.2.1.3
   H2O + NAD + 2-Chloroethanal => NADH + 2 H+ + Chloroacetic acid  (cytosol)

9. rxn06926, EC 1.18.6.1
   H2O + ATP + H+ + Ethyne + Reducedferredoxin <=> ADP + Phosphate + Ethylene + Oxidizedferredoxin  (cytosol)